Organism: Triticum aestivum
Source: MapMan bin assignment (PLAZA 5.0)

Genes assigned to this bin (2):
- LOC123086601 (cytochrome b-c1 complex subunit 6-1, mitochondrial)
- LOC123096421 (cytochrome b-c1 complex subunit 6-1, mitochondrial)

MapMan bin: Cellular respiration > oxidative phosphorylation > cytochrome c reductase complex > component QCR6
Identifier: 2.4.3.5
Parent bin: Cellular respiration > oxidative phosphorylation > cytochrome c reductase complex
